Organism: Sterrhoptilus dennistouni. Proteins placed by automatic annotation (unreviewed entries).

Sub-pathway: L-homocysteine from S-adenosyl-L-homocysteine
Step 1 of 1: adenosylhomocysteinase (EC 3.13.2.1). Genes: Ahcyb (STEDEN_R01080, A0A7K9RVB3)
  S-adenosyl-L-homocysteine + H2O = L-homocysteine + adenosine [RHEA:21708]

Pathway: L-homocysteine biosynthesis (amino-acid biosynthesis) in Sterrhoptilus dennistouni.
